One subsystem of Oleispira_sp__MAG_03__testmultiplegenomes_RAST_fbamodel_SEED_model (TheMEMOLab/SalmonMicrobialGenomeAtlas_SMGA), a genome-scale metabolic model of Oleispira sp.: 66 reactions and 65 genes.
The model file names no subsystems; reactions are grouped by the subsystem or pathway that their identifiers have in BiGG, VMH, KEGG or MetaCyc, so a group may be only a fragment of its pathway.

1. ATP:AMP phosphotransferase, EC 2.7.4.3
   ATP + AMP + H+ <-> 2 ADP  (cytosol_0)
   Genes: Oleispira_sp._MAG_03__testmultiplegenomes.RAST.CDS.2875

2. ATP:sulfate adenylyltransferase, EC 2.7.7.4
   ATP + Sulfate <-> PPi + APS  (cytosol_0)
   Genes: (Oleispira_sp._MAG_03__testmultiplegenomes.RAST.CDS.286 or Oleispira_sp._MAG_03__testmultiplegenomes.RAST.CDS.746) or (Oleispira_sp._MAG_03__testmultiplegenomes.RAST.CDS.285 or Oleispira_sp._MAG_03__testmultiplegenomes.RAST.CDS.747)

3. ATP:adenylylsulfate 3'-phosphotransferase, EC 2.7.1.25
   ATP + APS -> ADP + 3-phosphoadenylylsulfate + H+  (cytosol_0)
   Genes: Oleispira_sp._MAG_03__testmultiplegenomes.RAST.CDS.1049 or Oleispira_sp._MAG_03__testmultiplegenomes.RAST.CDS.744

4. hypoxanthine NAD plus oxidoreductase, EC 1.17.1.4
   H2O + NAD + HYXN <-> NADH + H+ + XAN  (cytosol_0)
   Genes: Oleispira_sp._MAG_03__testmultiplegenomes.RAST.CDS.710 or Oleispira_sp._MAG_03__testmultiplegenomes.RAST.CDS.711 or Oleispira_sp._MAG_03__testmultiplegenomes.RAST.CDS.711

5. xanthine:NAD+ oxidoreductase, EC 1.1.1.204, 1.17.1.4
   H2O + NAD + XAN -> NADH + H+ + Urate  (cytosol_0)
   Genes: Oleispira_sp._MAG_03__testmultiplegenomes.RAST.CDS.710 and Oleispira_sp._MAG_03__testmultiplegenomes.RAST.CDS.711 and Oleispira_sp._MAG_03__testmultiplegenomes.RAST.CDS.711

6. XMP:pyrophosphate phosphoribosyltransferase, EC 2.4.2.22, 2.4.2.8
   PRPP + XAN -> PPi + H+ + XMP  (cytosol_0)
   Genes: Oleispira_sp._MAG_03__testmultiplegenomes.RAST.CDS.718

7. Xanthosine-5'-phosphate:L-glutamine amido-ligase (AMP-forming), EC 6.3.5.2
   H2O + ATP + L-Glutamine + XMP -> PPi + AMP + L-Glutamate + 3 H+ + GMP  (cytosol_0)
   Genes: Oleispira_sp._MAG_03__testmultiplegenomes.RAST.CDS.3141 or Oleispira_sp._MAG_03__testmultiplegenomes.RAST.CDS.3141

8. Guanosine 5'-monophosphate phosphohydrolase, EC 3.1.3.5
   H2O + GMP -> Phosphate + Guanosine  (cytosol_0)
   Genes: Oleispira_sp._MAG_03__testmultiplegenomes.RAST.CDS.201 or Oleispira_sp._MAG_03__testmultiplegenomes.RAST.CDS.2699

9. ATP GMP phosphotransferase, EC 2.7.4.8
   ATP + H+ + GMP <-> ADP + GDP  (cytosol_0)
   Genes: Oleispira_sp._MAG_03__testmultiplegenomes.RAST.CDS.2732

10. Xanthosine 5'-phosphate phosphohydrolase, EC 3.1.3.5
   H2O + XMP -> Phosphate + Xanthosine  (cytosol_0)
   Genes: Oleispira_sp._MAG_03__testmultiplegenomes.RAST.CDS.201 or Oleispira_sp._MAG_03__testmultiplegenomes.RAST.CDS.2699

11. IMP:NAD+ oxidoreductase, EC 1.1.1.205
   H2O + NAD + IMP <-> NADH + H+ + XMP  (cytosol_0)
   Genes: Oleispira_sp._MAG_03__testmultiplegenomes.RAST.CDS.3140

12. XTP pyrophosphohydrolase, EC 3.6.1.-, 3.6.1.19, 3.6.1.66
   H2O + XTP -> PPi + 2 H+ + XMP  (cytosol_0)
   Genes: Oleispira_sp._MAG_03__testmultiplegenomes.RAST.CDS.2690

13. guanosine 3 5 bisdiphosphate 3 diphosphohydrolase, EC 3.1.7.2
   H2O + Guanosine 3',5'-bis(diphosphate) -> PPi + GDP  (cytosol_0)
   Genes: Oleispira_sp._MAG_03__testmultiplegenomes.RAST.CDS.2734

14. Allantoate amidinohydrolase, EC 3.5.3.4
   H2O + Allantoate <-> Urea + Ureidoglycolate  (cytosol_0)
   Genes: Oleispira_sp._MAG_03__testmultiplegenomes.RAST.CDS.708

15. Urea amidohydrolase, EC 3.5.1.5
   H2O + 2 H+ + Urea -> CO2 + 2 NH3  (cytosol_0)
   Genes: (Oleispira_sp._MAG_03__testmultiplegenomes.RAST.CDS.1473 and Oleispira_sp._MAG_03__testmultiplegenomes.RAST.CDS.1480 and Oleispira_sp._MAG_03__testmultiplegenomes.RAST.CDS.1475 and Oleispira_sp._MAG_03__testmultiplegenomes.RAST.CDS.1474) or (Oleispira_sp._MAG_03__testmultiplegenomes.RAST.CDS.1479 and Oleispira_sp._MAG_03__testmultiplegenomes.RAST.CDS.1478 and Oleispira_sp._MAG_03__testmultiplegenomes.RAST.CDS.1477)

16. S ureidoglycolate urea lyase glyoxylate forming, EC 4.3.2.3
   Ureidoglycolate <-> Glyoxalate + Urea  (cytosol_0)
   Genes: Oleispira_sp._MAG_03__testmultiplegenomes.RAST.CDS.705

17. ATP GDP phosphotransferase, EC 2.7.4.6
   ATP + GDP <-> ADP + GTP  (cytosol_0)
   Genes: Oleispira_sp._MAG_03__testmultiplegenomes.RAST.CDS.2860

18. Adenosine 5'-monophosphate phosphohydrolase, EC 3.1.3.5
   H2O + AMP -> Phosphate + Adenosine  (cytosol_0)
   Genes: Oleispira_sp._MAG_03__testmultiplegenomes.RAST.CDS.820 or Oleispira_sp._MAG_03__testmultiplegenomes.RAST.CDS.201

19. Adenosine aminohydrolase, EC 3.5.4.4
   H2O + H+ + Adenosine -> NH3 + Inosine  (cytosol_0)
   Genes: Oleispira_sp._MAG_03__testmultiplegenomes.RAST.CDS.2691

20. P1 P4 bis5 adenosyl tetraphosphate nucleotidebisphosphohydrolase, EC 3.6.1.41
   H2O + AppppA -> 2 ADP  (cytosol_0)
   Genes: Oleispira_sp._MAG_03__testmultiplegenomes.RAST.CDS.2462

21. GDP phosphohydrolase, EC 3.6.1.42, 3.6.1.5, 3.6.1.6
   H2O + GDP -> Phosphate + 2 H+ + GMP  (cytosol_0)
   Genes: Oleispira_sp._MAG_03__testmultiplegenomes.RAST.CDS.73

22. ATP IDP phosphotransferase, EC 2.7.4.6
   ATP + IDP <-> ADP + ITP  (cytosol_0)
   Genes: Oleispira_sp._MAG_03__testmultiplegenomes.RAST.CDS.2860

23. Inosine 5'-triphosphate pyrophosphohydrolase, EC 3.6.1.-, 3.6.1.19, 3.6.1.8
   H2O + ITP -> PPi + 2 H+ + IMP  (cytosol_0)
   Genes: Oleispira_sp._MAG_03__testmultiplegenomes.RAST.CDS.2690

24. IMP:L-aspartate ligase (GDP-forming), EC 6.3.4.4
   GTP + L-Aspartate + IMP -> Phosphate + GDP + 2 H+ + Adenylosuccinate  (cytosol_0)
   Genes: Oleispira_sp._MAG_03__testmultiplegenomes.RAST.CDS.1659

25. N6 1 2 dicarboxyethylAMP AMP lyase fumarate forming, EC 4.3.2.2
   Adenylosuccinate <-> AMP + Fumarate  (cytosol_0)
   Genes: Oleispira_sp._MAG_03__testmultiplegenomes.RAST.CDS.760 or Oleispira_sp._MAG_03__testmultiplegenomes.RAST.CDS.760

26. 1 5 Phosphoribosyl 5 amino 4 N succinocarboxamide imidazole AMP lyase, EC 4.3.2.2
   SAICAR <-> H+ + Fumarate + AICAR  (cytosol_0)
   Genes: Oleispira_sp._MAG_03__testmultiplegenomes.RAST.CDS.760

27. 1 5 Phosphoribosyl 5 amino 4 imidazolecarboxamide pyrophosphate phosphoribosyltransferase, EC 2.4.2.7
   PPi + H+ + AICAR <-> PRPP + 5-Amino-4-imidazolecarboxyamide  (cytosol_0)
   Genes: Oleispira_sp._MAG_03__testmultiplegenomes.RAST.CDS.3431

28. IMP diphosphate phospho D ribosyltransferase, EC 2.4.2.8
   PRPP + HYXN -> PPi + H+ + IMP  (cytosol_0)
   Genes: Oleispira_sp._MAG_03__testmultiplegenomes.RAST.CDS.264 or Oleispira_sp._MAG_03__testmultiplegenomes.RAST.CDS.3046

29. Inosine 5'-monophosphate phosphohydrolase, EC 3.1.3.5, 3.1.3.99
   H2O + IMP -> Phosphate + Inosine  (cytosol_0)
   Genes: Oleispira_sp._MAG_03__testmultiplegenomes.RAST.CDS.201 or Oleispira_sp._MAG_03__testmultiplegenomes.RAST.CDS.2699

30. IMP 1,2-hydrolase (decyclizing), EC 2.1.2.3, 3.5.4.10
   H2O + IMP <-> FAICAR  (cytosol_0)
   Genes: Oleispira_sp._MAG_03__testmultiplegenomes.RAST.CDS.3108

31. 10 Formyltetrahydrofolate 5 phosphoribosyl 5 amino 4 imidazolecarboxamide formyltransferase, EC 2.1.2.3
   10-Formyltetrahydrofolate + AICAR <-> Tetrahydrofolate + FAICAR  (cytosol_0)
   Genes: Oleispira_sp._MAG_03__testmultiplegenomes.RAST.CDS.3108

32. 10 Formyltetrahydrofolate 5 phosphoribosylglycinamide formyltransferase, EC 2.1.2.2
   10-Formyltetrahydrofolate + GAR <-> H+ + Tetrahydrofolate + N-Formyl-GAR  (cytosol_0)
   Genes: Oleispira_sp._MAG_03__testmultiplegenomes.RAST.CDS.1354

33. 5 Phosphoribosylformylglycinamide L glutamine amido ligase ADP forming, EC 6.3.5.3
   H2O + ATP + L-Glutamine + N-Formyl-GAR -> ADP + Phosphate + L-Glutamate + H+ + 5'-Phosphoribosylformylglycinamidine  (cytosol_0)
   Genes: (Oleispira_sp._MAG_03__testmultiplegenomes.RAST.CDS.2360 or Oleispira_sp._MAG_03__testmultiplegenomes.RAST.CDS.257) and (Oleispira_sp._MAG_03__testmultiplegenomes.RAST.CDS.2360 or Oleispira_sp._MAG_03__testmultiplegenomes.RAST.CDS.257)

34. 2 Formamido N1 5 phosphoribosylacetamidine cyclo ligase ADP forming, EC 6.3.3.1
   ATP + 5'-Phosphoribosylformylglycinamidine -> ADP + Phosphate + H+ + AIR  (cytosol_0)
   Genes: Oleispira_sp._MAG_03__testmultiplegenomes.RAST.CDS.1353

35. 5 amino 1 5 phospho D ribosylimidazole carbon dioxide ligase ADP forming, EC 6.3.4.18
   ATP + H2CO3 + AIR -> ADP + Phosphate + H+ + 5-phosphoribosyl-5-carboxyaminoimidazole  (cytosol_0)
   Genes: Oleispira_sp._MAG_03__testmultiplegenomes.RAST.CDS.176

36. 5-carboxyamino-1-(5-phospho-D-ribosyl)imidazole carboxymutase, EC 5.4.99.18
   5-phosphoribosyl-5-carboxyaminoimidazole <-> 5'-Phosphoribosyl-4-carboxy-5-aminoimidazole  (cytosol_0)
   Genes: Oleispira_sp._MAG_03__testmultiplegenomes.RAST.CDS.177

37. 1 5 Phosphoribosyl 5 amino 4 carboxyimidazole L aspartate ligase ADP forming, EC 6.3.2.6
   ATP + L-Aspartate + 5'-Phosphoribosyl-4-carboxy-5-aminoimidazole -> ADP + Phosphate + H+ + SAICAR  (cytosol_0)
   Genes: Oleispira_sp._MAG_03__testmultiplegenomes.RAST.CDS.2958

38. AMP diphosphate phospho D ribosyltransferase, EC 2.4.2.7, 2.4.2.8
   PRPP + Adenine -> PPi + AMP + H+  (cytosol_0)
   Genes: Oleispira_sp._MAG_03__testmultiplegenomes.RAST.CDS.3431

39. 5 phosphoribosylamine diphosphate phospho alpha D ribosyltransferase glutamate amidating, EC 2.4.2.14
   H2O + L-Glutamine + PRPP -> PPi + L-Glutamate + H+ + 5-Phosphoribosylamine  (cytosol_0)
   Genes: Oleispira_sp._MAG_03__testmultiplegenomes.RAST.CDS.2804

40. 5-Phospho-D-ribosylamine:glycine ligase (ADP-forming), EC 6.3.4.13
   ATP + Glycine + 5-Phosphoribosylamine -> ADP + Phosphate + H+ + GAR  (cytosol_0)
   Genes: Oleispira_sp._MAG_03__testmultiplegenomes.RAST.CDS.3110

41. GMP diphosphate 5 phospho alpha D ribosyltransferase, EC 2.4.2.22, 2.4.2.7, 2.4.2.8
   PRPP + Guanine -> PPi + H+ + GMP  (cytosol_0)
   Genes: (Oleispira_sp._MAG_03__testmultiplegenomes.RAST.CDS.3046 or Oleispira_sp._MAG_03__testmultiplegenomes.RAST.CDS.264) or Oleispira_sp._MAG_03__testmultiplegenomes.RAST.CDS.718

42. ADPribose ribophosphohydrolase, EC 3.6.1.-, 3.6.1.13, 3.6.1.21
   H2O + ADPribose -> AMP + 2 H+ + ribose-5-phosphate  (cytosol_0)
   Genes: Oleispira_sp._MAG_03__testmultiplegenomes.RAST.CDS.1737 or Oleispira_sp._MAG_03__testmultiplegenomes.RAST.CDS.739

43. 2 Deoxyadenosine 5 diphosphate oxidized thioredoxin 2 oxidoreductase, EC 1.17.4.1
   ADP + trdrd -> H2O + dADP + trdox  (cytosol_0)
   Genes: Oleispira_sp._MAG_03__testmultiplegenomes.RAST.CDS.1282 or Oleispira_sp._MAG_03__testmultiplegenomes.RAST.CDS.1281

44. ATP dAMP phosphotransferase, EC 2.7.4.11, 2.7.4.3
   ATP + H+ + dAMP <-> ADP + dADP  (cytosol_0)
   Genes: Oleispira_sp._MAG_03__testmultiplegenomes.RAST.CDS.2875

45. ATP dADP phosphotransferase, EC 2.7.4.6
   ATP + dADP <-> ADP + dATP  (cytosol_0)
   Genes: Oleispira_sp._MAG_03__testmultiplegenomes.RAST.CDS.2860

46. ATP GTP 3 diphosphotransferase, EC 2.7.6.5
   ATP + GTP -> AMP + 2 H+ + Guanosine 5'-triphosphate,3'-diphosphate  (cytosol_0)
   Genes: Oleispira_sp._MAG_03__testmultiplegenomes.RAST.CDS.2879 or Oleispira_sp._MAG_03__testmultiplegenomes.RAST.CDS.2734

47. ATP diphosphate lyase cyclizing 3 5 cyclic AMP forming, EC 4.6.1.1
   ATP -> PPi + H+ + cAMP  (cytosol_0)
   Genes: Oleispira_sp._MAG_03__testmultiplegenomes.RAST.CDS.1456 or Oleispira_sp._MAG_03__testmultiplegenomes.RAST.CDS.1727 or Oleispira_sp._MAG_03__testmultiplegenomes.RAST.CDS.685

48. Adenosine 3',5'-phosphate 5'-nucleotidohydrolase, EC 3.1.4.17, 3.1.4.53
   H2O + cAMP <-> AMP + H+  (cytosol_0)
   Genes: Oleispira_sp._MAG_03__testmultiplegenomes.RAST.CDS.1739

49. 2',3'-Cyclic AMP 3'-nucleotidohydrolase, EC 3.1.4.16
   H2O + 2',3'-Cyclic AMP -> H+ + 3'-AMP  (cytosol_0)
   Genes: Oleispira_sp._MAG_03__testmultiplegenomes.RAST.CDS.3404

50. 2',3'-Cyclic GMP 3'-nucleotidohydrolase, EC 3.1.4.16
   H2O + 2',3'-Cyclic GMP -> H+ + Gp  (cytosol_0)
   Genes: Oleispira_sp._MAG_03__testmultiplegenomes.RAST.CDS.3404

51. GTP phosphohydrolase (vesicle-releasing), EC 3.6.1.15, 3.6.1.5, 3.6.5.1
   H2O + GTP -> Phosphate + GDP + H+  (cytosol_0)
   Genes: Oleispira_sp._MAG_03__testmultiplegenomes.RAST.CDS.1719

52. 2'-Deoxyadenosine 5'-monophosphate phosphohydrolase, EC 3.1.3.5
   H2O + dAMP -> Phosphate + Deoxyadenosine  (cytosol_0)
   Genes: Oleispira_sp._MAG_03__testmultiplegenomes.RAST.CDS.201 or Oleispira_sp._MAG_03__testmultiplegenomes.RAST.CDS.2699

53. Deoxyadenosine aminohydrolase, EC 3.5.4.4
   H2O + H+ + Deoxyadenosine -> NH3 + Deoxyinosine  (cytosol_0)
   Genes: Oleispira_sp._MAG_03__testmultiplegenomes.RAST.CDS.2691

54. GTP diphosphohydrolase diphosphate forming, EC 3.6.1.19, 3.6.1.8
   H2O + GTP -> PPi + 2 H+ + GMP  (cytosol_0)
   Genes: Oleispira_sp._MAG_03__testmultiplegenomes.RAST.CDS.2878

55. 2 Deoxyguanosine 5 diphosphate oxidized thioredoxin 2 oxidoreductase, EC 1.17.4.1
   GDP + trdrd -> H2O + dGDP + trdox  (cytosol_0)
   Genes: (Oleispira_sp._MAG_03__testmultiplegenomes.RAST.CDS.2600 or Oleispira_sp._MAG_03__testmultiplegenomes.RAST.CDS.2700) or Oleispira_sp._MAG_03__testmultiplegenomes.RAST.CDS.1282 or Oleispira_sp._MAG_03__testmultiplegenomes.RAST.CDS.1281

56. ATP:(d)GMP phosphotransferase, EC 2.7.4.12, 2.7.4.8
   ATP + H+ + dGMP <-> ADP + dGDP  (cytosol_0)
   Genes: Oleispira_sp._MAG_03__testmultiplegenomes.RAST.CDS.2732

57. ATP dGDP phosphotransferase, EC 2.7.4.6
   ATP + dGDP <-> ADP + dGTP  (cytosol_0)
   Genes: Oleispira_sp._MAG_03__testmultiplegenomes.RAST.CDS.2860

58. 2 Deoxyguanosine 5 triphosphate diphosphohydrolase, EC 3.6.1.-, 3.6.1.19
   H2O + dGTP -> PPi + 2 H+ + dGMP  (cytosol_0)
   Genes: Oleispira_sp._MAG_03__testmultiplegenomes.RAST.CDS.2878

59. 2'-Deoxyguanosine 5'-monophosphate phosphohydrolase, EC 3.1.3.5
   H2O + dGMP -> Phosphate + Deoxyguanosine  (cytosol_0)
   Genes: Oleispira_sp._MAG_03__testmultiplegenomes.RAST.CDS.2699 or Oleispira_sp._MAG_03__testmultiplegenomes.RAST.CDS.201

60. ATP diphosphohydrolase diphosphate forming, EC 3.6.1.8
   H2O + ATP -> PPi + AMP + 2 H+  (cytosol_0)
   Genes: Oleispira_sp._MAG_03__testmultiplegenomes.RAST.CDS.2878 or Oleispira_sp._MAG_03__testmultiplegenomes.RAST.CDS.3408

61. 5-Hydroxyisourate amidohydrolase, EC 3.5.2.17
   H2O + 5-Hydroxyisourate -> H+ + 5-Hydroxy-2-oxo-4-ureido-2,5-dihydro-1H-imidazole-5-carboxylate  (cytosol_0)
   Genes: Oleispira_sp._MAG_03__testmultiplegenomes.RAST.CDS.706

62. rxn04457
   5-Hydroxy-2-oxo-4-ureido-2,5-dihydro-1H-imidazole-5-carboxylate -> CO2 + (R)-Allantoin  (cytosol_0)
   Genes: unknown gene

63. 5-hydroxy-2-oxo-4-ureido-2,5-dihydro-1H-imidazole-5-carboxylate carboxy-lyase [(S)-allantoin-forming], EC 4.1.1.97
   H+ + 5-Hydroxy-2-oxo-4-ureido-2,5-dihydro-1H-imidazole-5-carboxylate -> CO2 + (S)-(+)-allantoin  (cytosol_0)
   Genes: Oleispira_sp._MAG_03__testmultiplegenomes.RAST.CDS.707

64. Guanine aminohydrolase, EC 3.5.4.3
   H2O + H+ + Guanine -> NH3 + XAN  (cytosol_0)
   Genes: Oleispira_sp._MAG_03__testmultiplegenomes.RAST.CDS.717 or Oleispira_sp._MAG_03__testmultiplegenomes.RAST.CDS.704

65. ATP dIDP phosphotransferase, EC 2.7.4.6
   ATP + dIDP <-> ADP + dITP  (cytosol_0)
   Genes: Oleispira_sp._MAG_03__testmultiplegenomes.RAST.CDS.2860

66. 2'-Deoxyinosine-5'-triphosphate pyrophosphohydrolase, EC 3.6.1.-, 3.6.1.19
   H2O + dITP -> PPi + 2 H+ + dIMP  (cytosol_0)
   Genes: Oleispira_sp._MAG_03__testmultiplegenomes.RAST.CDS.2690

Genes: Oleispira_sp._MAG_03__testmultiplegenomes.RAST.CDS.2875, Oleispira_sp._MAG_03__testmultiplegenomes.RAST.CDS.286, Oleispira_sp._MAG_03__testmultiplegenomes.RAST.CDS.746, Oleispira_sp._MAG_03__testmultiplegenomes.RAST.CDS.285, Oleispira_sp._MAG_03__testmultiplegenomes.RAST.CDS.747, Oleispira_sp._MAG_03__testmultiplegenomes.RAST.CDS.264, Oleispira_sp._MAG_03__testmultiplegenomes.RAST.CDS.3046, Oleispira_sp._MAG_03__testmultiplegenomes.RAST.CDS.760, Oleispira_sp._MAG_03__testmultiplegenomes.RAST.CDS.3431, Oleispira_sp._MAG_03__testmultiplegenomes.RAST.CDS.710, Oleispira_sp._MAG_03__testmultiplegenomes.RAST.CDS.711, Oleispira_sp._MAG_03__testmultiplegenomes.RAST.CDS.2690, Oleispira_sp._MAG_03__testmultiplegenomes.RAST.CDS.1739, Oleispira_sp._MAG_03__testmultiplegenomes.RAST.CDS.1049, Oleispira_sp._MAG_03__testmultiplegenomes.RAST.CDS.744, Oleispira_sp._MAG_03__testmultiplegenomes.RAST.CDS.2734, Oleispira_sp._MAG_03__testmultiplegenomes.RAST.CDS.201, Oleispira_sp._MAG_03__testmultiplegenomes.RAST.CDS.2699, Oleispira_sp._MAG_03__testmultiplegenomes.RAST.CDS.3141, Oleispira_sp._MAG_03__testmultiplegenomes.RAST.CDS.708, Oleispira_sp._MAG_03__testmultiplegenomes.RAST.CDS.2804, Oleispira_sp._MAG_03__testmultiplegenomes.RAST.CDS.2860, Oleispira_sp._MAG_03__testmultiplegenomes.RAST.CDS.820, Oleispira_sp._MAG_03__testmultiplegenomes.RAST.CDS.1659, Oleispira_sp._MAG_03__testmultiplegenomes.RAST.CDS.2462, Oleispira_sp._MAG_03__testmultiplegenomes.RAST.CDS.2732, Oleispira_sp._MAG_03__testmultiplegenomes.RAST.CDS.718, Oleispira_sp._MAG_03__testmultiplegenomes.RAST.CDS.2958, Oleispira_sp._MAG_03__testmultiplegenomes.RAST.CDS.73, Oleispira_sp._MAG_03__testmultiplegenomes.RAST.CDS.3108, Oleispira_sp._MAG_03__testmultiplegenomes.RAST.CDS.177, Oleispira_sp._MAG_03__testmultiplegenomes.RAST.CDS.1737, Oleispira_sp._MAG_03__testmultiplegenomes.RAST.CDS.739, Oleispira_sp._MAG_03__testmultiplegenomes.RAST.CDS.3110, Oleispira_sp._MAG_03__testmultiplegenomes.RAST.CDS.1282, Oleispira_sp._MAG_03__testmultiplegenomes.RAST.CDS.1281, Oleispira_sp._MAG_03__testmultiplegenomes.RAST.CDS.2879, Oleispira_sp._MAG_03__testmultiplegenomes.RAST.CDS.1456, Oleispira_sp._MAG_03__testmultiplegenomes.RAST.CDS.1727, Oleispira_sp._MAG_03__testmultiplegenomes.RAST.CDS.685, Oleispira_sp._MAG_03__testmultiplegenomes.RAST.CDS.1473, Oleispira_sp._MAG_03__testmultiplegenomes.RAST.CDS.1480, Oleispira_sp._MAG_03__testmultiplegenomes.RAST.CDS.1475, Oleispira_sp._MAG_03__testmultiplegenomes.RAST.CDS.1474, Oleispira_sp._MAG_03__testmultiplegenomes.RAST.CDS.1479, Oleispira_sp._MAG_03__testmultiplegenomes.RAST.CDS.1478, Oleispira_sp._MAG_03__testmultiplegenomes.RAST.CDS.1477, Oleispira_sp._MAG_03__testmultiplegenomes.RAST.CDS.1353, Oleispira_sp._MAG_03__testmultiplegenomes.RAST.CDS.3404, Oleispira_sp._MAG_03__testmultiplegenomes.RAST.CDS.705, Oleispira_sp._MAG_03__testmultiplegenomes.RAST.CDS.3140, Oleispira_sp._MAG_03__testmultiplegenomes.RAST.CDS.1719, Oleispira_sp._MAG_03__testmultiplegenomes.RAST.CDS.2878, Oleispira_sp._MAG_03__testmultiplegenomes.RAST.CDS.2360, Oleispira_sp._MAG_03__testmultiplegenomes.RAST.CDS.257, Oleispira_sp._MAG_03__testmultiplegenomes.RAST.CDS.2600, Oleispira_sp._MAG_03__testmultiplegenomes.RAST.CDS.2700, Oleispira_sp._MAG_03__testmultiplegenomes.RAST.CDS.3408, Oleispira_sp._MAG_03__testmultiplegenomes.RAST.CDS.706, Oleispira_sp._MAG_03__testmultiplegenomes.RAST.CDS.717, Oleispira_sp._MAG_03__testmultiplegenomes.RAST.CDS.704, Oleispira_sp._MAG_03__testmultiplegenomes.RAST.CDS.176, Oleispira_sp._MAG_03__testmultiplegenomes.RAST.CDS.1354, Oleispira_sp._MAG_03__testmultiplegenomes.RAST.CDS.2691, Oleispira_sp._MAG_03__testmultiplegenomes.RAST.CDS.707

Subsystem: Purine metabolism